Nitrogen metabolism in Pedobacter nyackensis DSM 19625
Subsystem of EMBL GEMs Pedobacter nyackensis DSM 19625, a genome-scale metabolic model of Pedobacter nyackensis DSM 19625. It holds 12 reactions and 9 genes.
The model file names no subsystems; reactions are grouped by the subsystem or pathway that their identifiers have in BiGG, VMH, KEGG or MetaCyc, so a group may be only a fragment of its pathway.

- Agmatine + H2O -> H+ + Ammonium + N-Carbamoylputrescine in the cytosol. Agmatine deaminase (EC 3.5.3.12), encoded by WP_084291607.1.
- 2 H+ + 2 H2O + N-Carbamoylputrescine -> Bicarbonate + Ammonium + Putrescine in the cytosol. N-carbamoylputrescine amidohydrolase, encoded by WP_084291608.1.
- Allantoin + H2O -> Allantoate + H+ in the cytosol. Allantoinase (EC 3.5.2.5), encoded by WP_084289927.1 or WP_084290185.1.
- CO2 + 5,10-Methylenetetrahydrofolate + NADH + Ammonium -> Glycine + NAD+ + 5,6,7,8-Tetrahydrofolate in the cytosol. GLYCL 2 (EC 2.1.2.10), encoded by WP_084287972.1.
- CO2 + H2O <-> Carbonic acid in the cytosol. Carboxylic acid dissociation, encoded by WP_084287503.1.
- Ubiquinol-8 [cytosol] + Nitrate [periplasm] -> Ubiquinone-8 [cytosol] + H2O [periplasm] + Nitrite [periplasm]. Nitrate reductase (Ubiquinol-8), no gene assigned.
- 3 Ubiquinol-8 [cytosol] + 2 H+ [periplasm] + Nitrite [periplasm] -> 3 Ubiquinone-8 [cytosol] + 2 H2O [periplasm] + Ammonium [periplasm]. Nitrite Reductase (Ubiquinole-8, periplasm), no gene assigned.
- NADH + 2 Nitric oxide + 2 O2 -> H+ + NAD+ + 2 Nitrate in the cytosol. Nitric oxide dioxygenase (EC 1.14.12.17), encoded by WP_084289721.1.
- 2 H+ + Nitrate + 2 Reduced ferredoxin -> H2O + Nitrite + 2 Oxidized ferredoxin in the cytosol. Ferredoxin-nitrate reductase (EC 1.7.7.2), encoded by WP_084290965.1.
- NADPH + 2 Nitric oxide + 2 O2 -> H+ + NADP+ + 2 Nitrate in the cytosol. Nitric oxide dioxygenase (EC 1.14.12.17), encoded by WP_084289721.1.
- Menaquinol 8 [cytosol] + 2 Nitric oxide [periplasm] -> Menaquinone 8 [cytosol] + H2O [periplasm] + Nitrous oxide [periplasm]. Nitric Oxide reductase (cytochrome b) periplasmic, encoded by WP_084290294.1.
- 2 H+ + H2O + (-)-Ureidoglycolate -> CO2 + Glyoxylate + 2 Ammonium in the cytosol. Ureidoglycolate hydrolase (EC 3.5.3.19), no gene assigned.

Genes: WP_084291607.1, WP_084289927.1, WP_084290185.1, WP_084291608.1, WP_084287972.1, WP_084287503.1, WP_084290965.1, WP_084289721.1, WP_084290294.1